Organism: Streptosporangium album. Proteins placed by automatic annotation (unreviewed entries).

Sub-pathway: (S)-malate from fumarate
Step 1 of 1: fumarate hydratase (EC 4.2.1.2). Genes: fumC (FHR32_001839, A0A7W7RSR3), fumC (FHR32_001354, A0A7W7W8F6)
  (S)-malate = fumarate + H2O [RHEA:12460]

Sub-pathway: isocitrate from oxaloacetate
Step 1 of 2: citrate synthase (unknown stereospecificity) (EC 2.3.3.16); citrate (Si)-synthase (EC 2.3.3.1). Genes: FHR32_004037 (A0A7W7W9T5)
  oxaloacetate + acetyl-CoA + H2O = citrate + CoA + H(+) [RHEA:16845]
Step 2 of 2: aconitate hydratase (EC 4.2.1.3). Genes: FHR32_000261 (A0A7W7W6N7)
  citrate = D-threo-isocitrate [RHEA:10336]

Sub-pathway: succinyl-CoA from 2-oxoglutarate (dehydrogenase route)
Step 1 of 1: dihydrolipoyllysine-residue succinyltransferase (EC 2.3.1.61); oxoglutarate dehydrogenase (succinyl-transferring) (EC 1.2.4.2). Genes: FHR32_001613 (A0A7W7RSC9)
  N(6)-[(R)-dihydrolipoyl]-L-lysyl-[protein] + succinyl-CoA = N(6)-[(R)-S(8)-succinyldihydrolipoyl]-L-lysyl-[protein] + CoA [RHEA:15213]
  N(6)-[(R)-lipoyl]-L-lysyl-[protein] + 2-oxoglutarate + H(+) = N(6)-[(R)-S(8)-succinyldihydrolipoyl]-L-lysyl-[protein] + CO2 [RHEA:12188]

Sub-pathway: succinate from succinyl-CoA (ligase route)
Step 1 of 1: succinate--CoA ligase (ADP-forming) (EC 6.2.1.5); succinate--CoA ligase (GDP-forming) (EC 6.2.1.4). Genes: sucC (FHR32_004028, A0A7W7RWS7), sucD (FHR32_004029, A0A7W7RWX0)
  succinate + ATP + CoA = succinyl-CoA + ADP + phosphate [RHEA:17661]
  GTP + succinate + CoA = succinyl-CoA + GDP + phosphate [RHEA:22120]

Not placed at a step:
Other members. Genes: FHR32_003823 (A0A7W7RXQ5)

Pathway: tricarboxylic acid cycle (carbohydrate metabolism) in Streptosporangium album.
